Tryptophan metabolism in unclassified Ruminococcaceae (metagenomic species pangenome msp_0462)
Subsystem of Gut microbiome atlas model msp_0462, a genome-scale metabolic model of unclassified Ruminococcaceae (metagenomic species pangenome msp_0462). It holds 4 reactions.
The model file names no subsystems; reactions are grouped by the subsystem or pathway that their identifiers have in BiGG, VMH, KEGG or MetaCyc, so a group may be only a fragment of its pathway.

- L-Tryptophan + H+ → CO2 + Tryptamine in the cytosol. L-Tryptophan decarboxy-lyase (EC 4.1.1.28), no gene assigned.
- H+ + 5-Hydroxy-L-tryptophan → CO2 + Serotonin in the cytosol. 5-Hydroxy-L-tryptophan decarboxy-lyase (EC 4.1.1.28), no gene assigned.
- 2 H2O + 3-Indoleacetonitrile ⇌ NH3 + Indoleacetate in the cytosol. 3-Indoleacetonitrile aminohydrolase (EC 3.5.5.1), no gene assigned.
- H+ + 5-Hydroxykynurenine → CO2 + 5-Hydroxykynurenamine in the cytosol. 5-Hydroxykynurenamine decarboxy-lyase (EC 4.1.1.28), no gene assigned.